Clusters of the STRING functional association network
Organism: Brachypodium distachyon
Each line gives the genes, then the name.

A0A2K2CZ37, I1HAQ2_BRADI, I1I377_BRADI, I1ICY7_BRADI, I1IHJ6_BRADI -> Mixed, incl. Uncharacterised conserved protein UCP031088, alpha/beta hydrolase, At1g15070, and PRONE domain
A0A2K2DGH9, I1GQ07_BRADI, I1GY71_BRADI, I1J1W4_BRADI, I1J2H2_BRADI -> cAMP binding, and Regulation of anion channel activity
LOC100837757, A0A0Q3G6K5, LOC100834200, LOC100834151, LOC100835995, LOC100830324, LOC100838917, LOC100842036, A0A2K2CIZ6, LOC104584423, LOC100823822, A0A2K2DRC9, I1GN00_BRADI, I1H2W3_BRADI, I1H3X7_BRADI, I1H7B1_BRADI, I1HI74_BRADI, I1HRG8_BRADI, I1HUL1_BRADI, I1I6N2_BRADI, I1IK64_BRADI, I1J0F6_BRADI, I1J255_BRADI -> Mixed, incl. Neurobeachin/BDCP, DUF4704, and Mms4/EME1/EME2
LOC100834200, LOC100830324, LOC100838917, LOC100842036, LOC104584423, LOC100823822, I1GN00_BRADI, I1H2W3_BRADI, I1H3X7_BRADI, I1H7B1_BRADI, I1HI74_BRADI, I1HUL1_BRADI, I1IK64_BRADI, I1J0F6_BRADI, I1J255_BRADI -> Mixed, incl. Neurobeachin/BDCP, DUF4704, and Bridge-like lipid transfer protein family member 3A/B
LOC100834200, LOC100830324, LOC100842036, LOC100823822, I1GN00_BRADI, I1HI74_BRADI, I1HUL1_BRADI, I1IK64_BRADI, I1J0F6_BRADI, I1J255_BRADI -> Mixed, incl. Neurobeachin/BDCP, DUF4704, and Bridge-like lipid transfer protein family member 3A/B
LOC100834200, LOC100842036, LOC100823822, I1IK64_BRADI, I1J0F6_BRADI -> Mixed, incl. SPOC-like, C-terminal domain superfamily, and Neurobeachin, beta-propeller domain
LOC100822973, A0A0Q3FGX3, A0A2K2CIE7, A0A2K2CMX1, I1GNQ2_BRADI -> Alpha/beta knot methyltransferases, and Methylthiotransferase
LOC100830324, I1GN00_BRADI, I1HI74_BRADI, I1HUL1_BRADI, I1J255_BRADI -> Mixed, incl. Bridge-like lipid transfer protein family member 3A/B, and DUSP-like superfamily
A0A0Q3G915, LOC100838247, LOC104583602, A0A0Q3JUV4, LOC100846056, A0A0Q3PT58, A0A0Q3QAK2, A0A0Q3RQY2, A0A2K2CJX2, LOC100826162, A0A2K2CY10, A0A2K2D3W8, I1GPA2_BRADI, I1GQB8_BRADI, I1GVH4_BRADI, I1H1B7_BRADI, I1H9I2_BRADI, I1HAF4_BRADI, I1HVW1_BRADI, I1I4J1_BRADI, I1I6F4_BRADI, I1I901_BRADI, I1IAK9_BRADI, I1ID50_BRADI, I1IF06_BRADI, I1IRN5_BRADI, I1IZR6_BRADI -> Mostly uncharacterized, incl. Atos-like, C-terminal, and LMBR1-like membrane protein
A0A0Q3JUV4, LOC100846056, A0A0Q3RQY2, A0A2K2CJX2, A0A2K2CY10, A0A2K2D3W8, I1GVH4_BRADI, I1HVW1_BRADI, I1I4J1_BRADI, I1I6F4_BRADI, I1I901_BRADI, I1IAK9_BRADI, I1IF06_BRADI, I1IRN5_BRADI -> Mixed, incl. Atos-like, C-terminal, and LMBR1-like membrane protein
A0A2K2CJX2, A0A2K2CY10, A0A2K2D3W8, I1I6F4_BRADI, I1IAK9_BRADI -> Mixed, incl. APO domain, and Kelch repeat F-box protein SAGL1-like
LOC100846056, I1GVH4_BRADI, I1I901_BRADI, I1IF06_BRADI, I1IRN5_BRADI -> Atos-like, C-terminal, and LMBR1-like membrane protein
A0A0Q3G915, LOC100838247, LOC104583602, A0A0Q3PT58, LOC100826162, I1GPA2_BRADI, I1H1B7_BRADI, I1H9I2_BRADI, I1HAF4_BRADI, I1ID50_BRADI -> Mixed, incl. SAM-dependent methyltransferase DRM, and Pentatricopeptide repeat-containing protein PPR5-like
A0A0Q3G915, A0A0Q3PT58, I1H1B7_BRADI, I1H9I2_BRADI, I1ID50_BRADI -> Mixed, incl. SAM-dependent methyltransferase DRM, and Pentatricopeptide repeat-containing protein PPR5-like
LOC100822648, A0A2K2CXG7, A0A2K2D9S9, LOC100838355, I1GRG0_BRADI, I1HN15_BRADI, I1HSM6_BRADI -> Mixed, incl. Drought induced 19 protein (Di19), zinc-binding, and Cytidine to uridine editing
A0A0Q3FFS6, A0A0Q3LXG1, LOC100826428, I1GL02_BRADI, I1HM34_BRADI -> cysteine-tRNA ligase activity, and SpoU rRNA Methylase family
LOC100834543, A0A0Q3FYH6, A0A0Q3H1L4, LOC100846159, A0A0Q3H6M8, LOC100828236, LOC100835325, LOC100844997, LOC100840232, LOC100833553, LOC100829874, LOC100824539, A0A2K2CFG8, A0A2K2CUF1, LOC100839992, A0A2K2DFW5, I1GS13_BRADI, I1GTF5_BRADI, I1GTT6_BRADI, I1GTV9_BRADI, I1GWN4_BRADI, I1H0H3_BRADI, I1H5U4_BRADI, I1H7J2_BRADI, I1H7J3_BRADI, I1HBN5_BRADI, I1HCZ4_BRADI, I1HEX6_BRADI, I1HG42_BRADI, I1HHQ7_BRADI, I1HM40_BRADI, I1HS97_BRADI, I1HZ05_BRADI, I1HZE2_BRADI, I1I196_BRADI, I1I2X4_BRADI, I1I2X6_BRADI, I1I2Y0_BRADI, I1I4E2_BRADI, I1I958_BRADI, I1I959_BRADI, I1IB03_BRADI, I1IB05_BRADI, I1IER0_BRADI, I1IHI4_BRADI, I1IK23_BRADI, I1IR90_BRADI, I1IWJ5_BRADI, I1IYN7_BRADI, I1IYN8_BRADI, I1IYN9_BRADI, I1IYP1_BRADI, I1J251_BRADI -> Mostly uncharacterized, incl. Heavy metal-associated isoprenylated plant protein 47, and Heavy metal-associated isoprenylated plant protein 16/46
LOC100834543, A0A0Q3FYH6, A0A0Q3H1L4, LOC100846159, LOC100828236, LOC100835325, LOC100844997, LOC100840232, LOC100833553, LOC100829874, LOC100824539, A0A2K2CFG8, A0A2K2DFW5, I1GS13_BRADI, I1GTF5_BRADI, I1GTT6_BRADI, I1GTV9_BRADI, I1GWN4_BRADI, I1H0H3_BRADI, I1H5U4_BRADI, I1H7J2_BRADI, I1H7J3_BRADI, I1HBN5_BRADI, I1HEX6_BRADI, I1HHQ7_BRADI, I1HM40_BRADI, I1HS97_BRADI, I1HZ05_BRADI, I1HZE2_BRADI, I1I196_BRADI, I1I2X4_BRADI, I1I2X6_BRADI, I1I2Y0_BRADI, I1I958_BRADI, I1IB03_BRADI, I1IB05_BRADI, I1IER0_BRADI, I1IHI4_BRADI, I1IK23_BRADI, I1IR90_BRADI, I1IWJ5_BRADI, I1IYN7_BRADI, I1IYN8_BRADI, I1IYN9_BRADI, I1IYP1_BRADI, I1J251_BRADI -> Mixed, incl. Heavy metal-associated isoprenylated plant protein 47, and Heavy metal-associated isoprenylated plant protein 16/46
A0A0Q3FYH6, LOC100844997, LOC100833553, LOC100824539, I1GS13_BRADI, I1GTT6_BRADI, I1H5U4_BRADI, I1H7J2_BRADI, I1H7J3_BRADI, I1HBN5_BRADI, I1HEX6_BRADI, I1HHQ7_BRADI, I1HM40_BRADI, I1HZ05_BRADI, I1HZE2_BRADI, I1I196_BRADI, I1I958_BRADI, I1IER0_BRADI, I1IK23_BRADI, I1IR90_BRADI, I1IWJ5_BRADI, I1IYN7_BRADI, I1J251_BRADI -> Mostly uncharacterized, incl. Heavy metal-associated isoprenylated plant protein 16/46, and Heavy metal-associated isoprenylated plant protein 47
A0A0Q3FYH6, LOC100844997, LOC100833553, I1GS13_BRADI, I1H7J3_BRADI, I1HHQ7_BRADI, I1HM40_BRADI, I1HZ05_BRADI, I1HZE2_BRADI, I1I958_BRADI, I1IER0_BRADI, I1IWJ5_BRADI -> Mostly uncharacterized, incl. Heavy metal-associated isoprenylated plant protein 16/46, and Heavy metal-associated isoprenylated plant protein 47
LOC100844997, I1GS13_BRADI, I1HHQ7_BRADI, I1HZ05_BRADI, I1HZE2_BRADI, I1IWJ5_BRADI -> Mixed, incl. Heavy metal-associated isoprenylated plant protein 16/46, and Heavy metal-associated isoprenylated plant protein 47
A0A0Q3FYH6, LOC100833553, I1H7J3_BRADI, I1I958_BRADI, I1IER0_BRADI -> Mixed, incl. Protein of unknown function, DUF573, and Male gamete generation
LOC100824539, I1GTT6_BRADI, I1H5U4_BRADI, I1H7J2_BRADI, I1HBN5_BRADI, I1HEX6_BRADI, I1I196_BRADI, I1IK23_BRADI, I1IR90_BRADI, I1IYN7_BRADI, I1J251_BRADI -> Mostly uncharacterized, incl. Heavy metal-associated isoprenylated plant protein 16/46, and Heavy metal-associated isoprenylated plant protein 47
LOC100824539, I1GTT6_BRADI, I1H7J2_BRADI, I1HBN5_BRADI, I1HEX6_BRADI, I1IK23_BRADI -> Mixed, incl. Heavy metal-associated isoprenylated plant protein 16/46, and Peptidyl-threonine modification
I1H5U4_BRADI, I1I196_BRADI, I1IR90_BRADI, I1IYN7_BRADI, I1J251_BRADI -> Mixed, incl. Heavy metal-associated isoprenylated plant protein 47, and Protein NDR1-like
LOC100834543, LOC100846159, LOC100835325, LOC100840232, A0A2K2CFG8, I1GTF5_BRADI, I1GWN4_BRADI, I1H0H3_BRADI, I1HS97_BRADI, I1I2X6_BRADI, I1I2Y0_BRADI, I1IB03_BRADI, I1IB05_BRADI, I1IYN8_BRADI, I1IYN9_BRADI -> Mixed, incl. Heavy metal-associated isoprenylated plant protein 47, and Uncharacterized protein At3g17950-like
LOC100834543, LOC100840232, A0A2K2CFG8, I1HS97_BRADI, I1I2X6_BRADI, I1IB03_BRADI, I1IB05_BRADI -> Mixed, incl. Heavy metal-associated isoprenylated plant protein 47, and Uncharacterized protein At3g17950-like
LOC100835325, I1H0H3_BRADI, I1I2Y0_BRADI, I1IYN8_BRADI, I1IYN9_BRADI -> Heavy metal-associated isoprenylated plant protein 47, and Spindle and kinetochore-associated protein 3
A0A0Q3H6M8, LOC100839992, I1HCZ4_BRADI, I1I4E2_BRADI, I1I959_BRADI -> Mixed, incl. Protein ENHANCED DISEASE RESISTANCE 2-like, and Porin domain superfamily
LOC100829279, A0A2K2CIE2, A0A2K2DUF0, I1HF53_BRADI, I1HQK7_BRADI, I1HUK7_BRADI -> Mostly uncharacterized, incl. mRNA cis splicing, via spliceosome
LOC100837554, LOC100833896, I1GV97_BRADI, I1HGA6_BRADI, I1HRC4_BRADI, I1HTQ9_BRADI, I1HX12_BRADI, I1HYX9_BRADI, I1I1X7_BRADI, I1IPN5_BRADI, I1ITQ5_BRADI -> Mixed, incl. KH domain, and Endoribonuclease YbeY
I1HGA6_BRADI, I1HX12_BRADI, I1HYX9_BRADI, I1I1X7_BRADI, I1IPN5_BRADI, I1ITQ5_BRADI -> Mixed, incl. KH domain, and Endoribonuclease YbeY
LOC100833636, A0A0Q3L125, A0A2K2CXH3, I1H0S8_BRADI, I1HUC6_BRADI, I1HUQ7_BRADI -> Mixed, incl. Spindle and kinetochore-associated protein 3, and Domain of unknown function DUF4408
LOC104584414, LOC100820898, LOC112270939, A0A0Q3JGT0, LOC100837173, A0A0Q3K2S4, LOC100828504, A0A0Q3QL97, A0A2K2CVZ8, A0A2K2D6I9, A0A2K2DB94, A0A2K2DDR1, I1GSY4_BRADI, I1GYX7_BRADI, I1H7F3_BRADI, I1H813_BRADI, I1HBI1_BRADI, I1HDQ0_BRADI, I1HKR8_BRADI, I1HQC5_BRADI, I1HZB4_BRADI, I1IEC4_BRADI, I1J0X3_BRADI, I1J1K6_BRADI, I1J1K8_BRADI -> Mostly uncharacterized, incl. SPEAR family, and Casparian strip membrane protein/CASP-like protein
LOC104584414, LOC100820898, LOC112270939, LOC100837173, LOC100828504, A0A2K2CVZ8, A0A2K2D6I9, A0A2K2DB94, A0A2K2DDR1, I1GYX7_BRADI, I1H7F3_BRADI, I1H813_BRADI, I1HDQ0_BRADI, I1HKR8_BRADI, I1HQC5_BRADI, I1HZB4_BRADI, I1J0X3_BRADI -> Mixed, incl. SPEAR family, and Casparian strip membrane protein/CASP-like protein
LOC100820898, LOC112270939, LOC100837173, LOC100828504, A0A2K2D6I9, I1H813_BRADI, I1HDQ0_BRADI, I1HKR8_BRADI, I1HQC5_BRADI, I1HZB4_BRADI, I1J0X3_BRADI -> Mixed, incl. SPEAR family, and Casparian strip membrane protein/CASP-like protein
LOC112270939, I1H813_BRADI, I1HKR8_BRADI, I1HZB4_BRADI, I1J0X3_BRADI -> Mixed, incl. Multicellular organism growth, and SPEAR family
LOC104584414, A0A2K2CVZ8, A0A2K2DB94, A0A2K2DDR1, I1H7F3_BRADI -> Mixed, incl. protein-L-isoaspartate (D-aspartate) O-methyltransferase activity, and Cell division protein Cdc14
A0A0Q3ESE7, A0A0Q3GKP5, LOC112270824, A0A2K2CTX5, I1GQW8_BRADI, I1HA05_BRADI, I1HQC8_BRADI -> Mixed, incl. D-ala D-ala ligase C-terminus, and Uncharacterized conserved protein (DUF2045)
LOC100838383, I1H0H7_BRADI, I1HQ26_BRADI, I1HUG6_BRADI, I1I2U8_BRADI, I1IQC8_BRADI -> Mixed, incl. Coenzyme Q-binding protein COQ10, START domain, and Inorganic H+ pyrophosphatase
